UDP-N-acetyl-alpha-D-glucosamine biosynthesis in Melipona quadrifasciata

Class: Nucleotide-sugar biosynthesis. Proteins placed by automatic annotation (unreviewed entries).

Sub-pathway: N-acetyl-alpha-D-glucosamine 1-phosphate from alpha-D-glucosamine 6-phosphate (route I)
Step 2 of 2: phosphoacetylglucosamine mutase (EC 5.4.2.3). Genes: WN51_00423 (A0A0M8ZZS2)
  N-acetyl-alpha-D-glucosamine 1-phosphate = N-acetyl-D-glucosamine 6-phosphate [RHEA:23804]

Sub-pathway: alpha-D-glucosamine 6-phosphate from D-fructose 6-phosphate
Step 1 of 1: glutamine--fructose-6-phosphate transaminase (isomerizing) (EC 2.6.1.16). Genes: WN51_06113 (A0A0M8ZRS8)
  D-fructose 6-phosphate + L-glutamine = D-glucosamine 6-phosphate + L-glutamate [RHEA:13237]
